MapMan bin: Coenzyme metabolism > tetrapyrrol biosynthesis > heme biosynthesis and modification
Species: Trochodendron aralioides
Database: MapMan bin assignment (PLAZA 5.0)
Identifier: 7.12.5
Parent bin: Coenzyme metabolism > tetrapyrrol biosynthesis
Child terms with annotated genes: Coenzyme metabolism > tetrapyrrol biosynthesis > heme biosynthesis and modification > ferrochelatase (4); Coenzyme metabolism > tetrapyrrol biosynthesis > heme biosynthesis and modification > heme oxygenase (3); Coenzyme metabolism > tetrapyrrol biosynthesis > heme biosynthesis and modification > phytochromobilin synthase (1)

Coenzyme metabolism > tetrapyrrol biosynthesis > heme biosynthesis and modification > ferrochelatase (4):
TAR376G0144 TAR383G0686 TAR626G0689 TAR628G0593

Coenzyme metabolism > tetrapyrrol biosynthesis > heme biosynthesis and modification > heme oxygenase (3):
TAR381G1441 TAR383G0469 TAR645G0003

Coenzyme metabolism > tetrapyrrol biosynthesis > heme biosynthesis and modification > phytochromobilin synthase (1):
TAR369G0618
